# Protein modification > phosphorylation > protein serine/threonine phosphatase superfamily > PPM/PP2C Mn/Mg-dependent phosphatase families > clade I phosphatase

Organism: Vanilla planifolia
Source: MapMan bin assignment (PLAZA 5.0)

Genes assigned to this bin (1):
- HPP92_018546

Identifier: 18.4.25.2.9
Parent bin: Protein modification > phosphorylation > protein serine/threonine phosphatase superfamily > PPM/PP2C Mn/Mg-dependent phosphatase families
